IMP biosynthesis via salvage pathway in Pontivivens nitratireducens

Class: Purine metabolism. Proteins placed by automatic annotation (unreviewed entries).

Sub-pathway: IMP from hypoxanthine
Step 1 of 1: hypoxanthine phosphoribosyltransferase (EC 2.4.2.8). Genes: hpt (G8E03_09685, A0A6G7VMJ5)
  IMP + diphosphate = hypoxanthine + 5-phospho-alpha-D-ribose 1-diphosphate [RHEA:17973]
  GMP + diphosphate = guanine + 5-phospho-alpha-D-ribose 1-diphosphate [RHEA:25424]
